Target: Top2b
Organism: Mus musculus (translated from human by orthology)
Identifier: Q64511
Protein name: DNA topoisomerase 2-beta

Regulation collected from pathway and interaction resources:
1. Atm (Serine-protein kinase ATM) inhibits Top2b [PhosphoSite, SIGNOR, SPIKE; PMID 32015321, 17525332]
2. Csnk1d (Casein kinase I isoform delta) inhibits Top2b [PhosphoSite, SIGNOR; PMID 32015321]
3. Mapk3 (Mitogen-activated protein kinase 3) acts on Top2b [HPRD, PhosphoPoint; PMID 9155018]
4. Tdp2 (Tyrosyl-DNA phosphodiesterase 2) inhibits Top2b [SPIKE; PMID 21030584]
5. Signalling regulators without a cited paper, each acts on Top2b: Cdk1 [HPRD, PhosphoSite, iPTMnet, phosphoELM]
6. Ar (Androgen receptor) regulates transcription of Top2b [HTRIdb; PMID 20610535]
7. Binding partners, no direction known: Csnk2b [HINT, HPRD, SPIKE; PMID 11710515, 35271311, 16713569]; Hdac1 [HINT, HPRD, Lit-BM-17; PMID 11062478, 11136718]; Top2a [BioGRID, HINT, HPRD; PMID 8710863, 35271311]; Top2b [HINT, HPRD; PMID 21778401, 24038465, 28977631, 30082834, 30297860, 38097570, 8626450]; Tp53 [HPRD, SPIKE; PMID 10666337, 16713569, 19377505]; Ube2i [HINT, Lit-BM-17; PMID 10862613, 15561718]